A KEGG organism pathway
Organism: Methylococcus mesophilus (Prokaryotes > Bacteria > other Gammaproteobacteria > Methylococcus)
Derived from the reference map by orthology, which does not show that the pathway is active here.

## Reactions
- 5-Oxopentanoate <=> Glutarate. 5-Oxopentanoate + NAD+ + H2O <=> Glutarate + NADH + H+ (R02401, EC 1.2.1.20). Catalysed by succinate-semialdehyde dehydrogenase / glutarate-semialdehyde dehydrogenase: OOT43_04380.
- [Dihydrolipoyllysine-residue succinyltransferase] S-glutaryldihydrolipoyllysine => Glutaryl-CoA. Glutaryl-CoA + Enzyme N6-(dihydrolipoyl)lysine <=> CoA + [Dihydrolipoyllysine-residue succinyltransferase] S-glutaryldihydrolipoyllysine (R02571, EC 2.3.1.61). Catalysed by 2-oxoglutarate dehydrogenase E2 component (dihydrolipoamide succinyltransferase): odhB (OOT43_05385).
- Enzyme N6-(dihydrolipoyl)lysine => Enzyme N6-(lipoyl)lysine. Enzyme N6-(dihydrolipoyl)lysine + NAD+ <=> Enzyme N6-(lipoyl)lysine + NADH + H+ (R07618, EC 1.8.1.4). Catalysed by dihydrolipoyl dehydrogenase: lpdA (OOT43_13560).
- D-Lysine <=> 6-Amino-2-oxohexanoate. D-Lysine + 2-Oxo acid <=> 6-Amino-2-oxohexanoate + D-Amino acid (R02851, EC 2.6.1.21). Catalysed by D-alanine transaminase: OOT43_12250.

Name of this pathway: Lysine degradation - Methylococcus mesophilus
KEGG pathway mmeo00310
Class: Metabolism > Amino acid metabolism
